Alanine/aspartate and asparagine metabolism in Aspergillus oryzae
Subsystem of pAo_NRRL_471 (panAsp-GEM), a genome-scale metabolic model of Aspergillus oryzae. It holds 26 reactions and 26 genes.

reaction | equation | compartment | EC | gene rule | PMID
Aspartate transaminase | L-glutamate + oxaloacetate <-> 2-oxoglutarate + L-aspartate | mitochondrion | 2.6.1.1 | cluster_4293 or cluster_9004 or cluster_9614 | -
Alanine aminotransferase | L-glutamate + pyruvate <-> 2-oxoglutarate + L-alanine | mitochondrion | 2.6.1.2 | cluster_6685 | -
Aspartyl-tRNA synthetase | L-aspartate + ATP + transfer RNA -> AMP + L-aspartyl-tRNA(Asp) + diphosphate | mitochondrion | 6.1.1.12 | cluster_2540 | -
Cysteine desulfurase | L-cysteine + cysteine-[enzyme] -> L-alanine + S-sulfanylcysteine-[enzyme] | mitochondrion | 2.8.1.7 | cluster_7844 | -
D-aspartate oxidase | D-aspartate + H2O + oxygen -> hydrogen peroxide + NH3 + oxaloacetate | cytoplasm | 1.4.3.1 | cluster_4417 | -
Aspartate transaminase | L-glutamate + oxaloacetate <-> 2-oxoglutarate + L-aspartate | cytoplasm | 2.6.1.1 | cluster_10007 or cluster_5432 or cluster_9614 | -
Alanine aminotransferase | L-glutamate + pyruvate <-> 2-oxoglutarate + L-alanine | cytoplasm | 2.6.1.2 | cluster_6685 | -
Alanyl-tRNA synthetase | L-alanine + ATP + transfer RNA -> AMP + L-alanyl-tRNA(Ala) + diphosphate | cytoplasm | 6.1.1.7 | cluster_2212 | -
Alanine racemase | D-alanine <-> L-alanine | cytoplasm | 5.1.1.1 | - | -
Asparagine synthase (glutamine-hydrolysing) | L-aspartate + ATP + L-glutamine + H2O -> AMP + L-asparagine + L-glutamate + diphosphate | cytoplasm | 6.3.5.4 | cluster_4606 or cluster_5089 or cluster_979 | -
Asparaginase | L-asparagine + H2O -> L-aspartate + NH3 | cytoplasm | 3.5.1.1 | cluster_11250 or cluster_6603 | -
Asparagine synthetase | L-aspartate + ATP + NH3 -> AMP + L-asparagine + diphosphate | cytoplasm | 6.3.1.1 | cluster_6088 | -
Asparaginyl-tRNA synthetase | L-asparagine + ATP + transfer RNA -> AMP + L-asparaginyl-tRNA(Asn) + diphosphate | cytoplasm | 6.1.1.22 | cluster_3532 | -
Aspartokinase | L-aspartate + ATP -> ADP + 4-phospho-L-aspartate | cytoplasm | 2.7.2.4 | cluster_7641 | -
Aspartate-semialdehyde dehydrogenase | 4-phospho-L-aspartate + NADPH -> L-aspartate 4-semialdehyde + phosphate + NADP(+) | cytoplasm | 1.2.1.11 | cluster_6033 | -
L-amino-acid oxidase | L-aspartate + H2O + oxygen -> hydrogen peroxide + NH3 + oxaloacetate | cytoplasm | 1.4.3.2 | cluster_2305 or cluster_8905 | -
Aspartyl-tRNA synthetase | L-aspartate + ATP + transfer RNA -> AMP + L-aspartyl-tRNA(Asp) + diphosphate | cytoplasm | 6.1.1.12 | cluster_2540 or cluster_4800 or cluster_929 | -
Carnitine O-acyltransferase | lauroyl-CoA + carnitine <-> dodecanoyl-carnitine + CoA | cytoplasm | 2.3.1.7 | cluster_2587 | -
Carnitine O-acyltransferase | lauroyl-CoA + carnitine <-> dodecanoyl-carnitine + CoA | mitochondrion | 2.3.1.7 | cluster_1659 or cluster_2587 | -
Carnitine O-acyltransferase | myristoyl-CoA + carnitine + hydrogen <-> myristoyl-carnitine + CoA | cytoplasm | 2.3.1.7 | cluster_2587 | -
Carnitine O-acyltransferase | myristoyl-CoA + carnitine + H(+) <-> myristoyl-carnitine + CoA | mitochondrion | 2.3.1.7 | cluster_1659 or cluster_2587 | -
Carnitine O-acyltransferase | palmitoyl-CoA + carnitine + hydrogen <-> palmitoyl-carnitine + CoA | cytoplasm | 2.3.1.7 | cluster_2587 | -
Carnitine O-acyltransferase | palmitoyl-CoA + carnitine + H(+) <-> palmitoyl-carnitine + CoA | mitochondrion | 2.3.1.7 | cluster_1659 or cluster_2587 | -
Carnitine O-acyltransferase | stearoyl-CoA + carnitine + hydrogen <-> stearoyl-carnitine + CoA | cytoplasm | 2.3.1.7 | cluster_2587 | -
Carnitine O-acyltransferase | stearoyl-CoA + carnitine + H(+) <-> stearoyl-carnitine + CoA | mitochondrion | 2.3.1.7 | cluster_1659 or cluster_2587 | -
Asparaginyl-tRNA synthetase | L-asparagine + ATP + transfer RNA -> AMP + L-asparaginyl-tRNA(Asn) + diphosphate | mitochondrion | 6.1.1.22 | cluster_43 | -